Photosynthesis > photophosphorylation > chlororespiration > NADH dehydrogenase-like (NDH) complex > assembly and maintenance > assembly factor (CRR7)
Cenchrus purpureus, MapMan bin assignment (PLAZA 5.0)

Identifier: 1.1.8.1.6.6
Parent bin: Photosynthesis > photophosphorylation > chlororespiration > NADH dehydrogenase-like (NDH) complex > assembly and maintenance

Genes assigned to this bin (3):
- GWHGAORA031506
- GWHGAORA044903
- GWHGAORA031494
